UDP-alpha-D-glucuronate biosynthesis in Actinomadura decatromicini

Class: Nucleotide-sugar biosynthesis. Proteins placed by automatic annotation (unreviewed entries).

Sub-pathway: UDP-alpha-D-glucuronate from UDP-alpha-D-glucose
Step 1 of 1: UDP-glucose 6-dehydrogenase (EC 1.1.1.22). Genes: FXF68_39605 (A0A5D3F5X2), FXF68_10510 (A0A5D3FSK6)
  UDP-alpha-D-glucose + 2 NAD(+) + H2O = UDP-alpha-D-glucuronate + 2 NADH + 3 H(+) [RHEA:23596]
